Starch and sucrose metabolism - Gryllotalpicola protaetiae
KEGG pathway gry00500
Organism: Gryllotalpicola protaetiae (Prokaryotes > Bacteria > Actinomycetota > Gryllotalpicola)
Projected from a reference pathway through KEGG orthologs, so not all of it need apply to this organism.
Only part of this genome's gene assignments is listed here.
Class: Metabolism > Carbohydrate metabolism

Glycogen degradation, glycogen => glucose-6P (module M00855, complete in this genome)
Step 1: Starch => D-Glucose 1-phosphate. Starch + Orthophosphate <=> Amylose + D-Glucose 1-phosphate (R02111, EC 2.4.1.1). Catalysed by glycogen phosphorylase: glgP (D7I44_00250), D7I44_00255; 4-alpha-glucanotransferase: malQ (D7I44_01320); glycogen debranching enzyme: glgX (D7I44_00245).
Step 2: D-Glucose 1-phosphate <=> D-Glucose 6-phosphate (R08639, EC 5.4.2.2). Catalysed by phosphoglucomutase: D7I44_09435.

Trehalose biosynthesis, D-glucose-1P => trehalose (module M00565, partly present)
Step 1: D-Glucose 1-phosphate => ADP-glucose. ATP + D-Glucose 1-phosphate <=> Diphosphate + ADP-glucose (R00948, EC 2.7.7.27). Catalysed by glucose-1-phosphate adenylyltransferase: glgC (D7I44_15840).
Step 2: ADP-glucose => Amylose. Reaction R02421.
Step 3: Amylose <=> Starch (R02110, EC 2.4.1.18). Catalysed by 1,4-alpha-glucan branching enzyme: glgB (D7I44_00265).
Step 4: Starch => Maltodextrin. Starch + n H2O <=> (n+1) Maltodextrin (R11261, EC 3.2.1.68). Catalysed by isoamylase: glgX (D7I44_14860).
Step 5: Maltodextrin <=> 1-alpha-D-[(1->4)-alpha-D-Glucosyl](n-1)-alpha-D-glucopyranoside. Reaction R01824.
Step 6: 1-alpha-D-[(1->4)-alpha-D-Glucosyl](n-1)-alpha-D-glucopyranoside => alpha,alpha-Trehalose. Reaction R11256.

Further reactions
- D-Glucose 1-phosphate => UDP-glucose. UTP + D-Glucose 1-phosphate <=> Diphosphate + UDP-glucose (R00289, EC 2.7.7.9). Catalysed by UTP--glucose-1-phosphate uridylyltransferase: galU (D7I44_03975).
- D-Glucose => D-Glucose 6-phosphate. ATP + D-Glucose <=> ADP + D-Glucose 6-phosphate (R00299, EC 2.7.1.2). Catalysed by glucokinase: D7I44_13760; glucokinase: D7I44_04740, D7I44_15215.
- alpha,alpha-Trehalose => D-Glucose + beta-D-Glucose 1-phosphate. alpha,alpha-Trehalose + Orthophosphate <=> D-Glucose + beta-D-Glucose 1-phosphate (R02727, EC 2.4.1.64). Catalysed by alpha,alpha-trehalose phosphorylase: D7I44_08230.
- UDP-glucose + D-Glucose 6-phosphate => alpha,alpha'-Trehalose 6-phosphate. UDP-glucose + alpha-D-Glucose 6-phosphate <=> UDP + alpha,alpha'-Trehalose 6-phosphate (R02737, EC 2.4.1.15). Catalysed by trehalose 6-phosphate synthase: otsA (D7I44_01075).
- alpha,alpha'-Trehalose 6-phosphate => alpha,alpha-Trehalose. alpha,alpha'-Trehalose 6-phosphate + H2O <=> alpha,alpha-Trehalose + Orthophosphate (R02778, EC 3.1.3.12). Catalysed by trehalose 6-phosphate phosphatase: otsB (D7I44_01070).
- D-Glucose 1-phosphate + ADP-glucose => alpha-Maltose 1-phosphate. ADP-glucose + D-Glucose 1-phosphate <=> ADP + alpha-Maltose 1-phosphate (R11530, EC 2.4.1.342). Catalysed by alpha-maltose-1-phosphate synthase: glgA (D7I44_15835).
- Cellobiose => D-Glucose. Cellobiose + H2O <=> 2 D-Glucose (R00306, EC 3.2.1.21). Catalysed by beta-glucosidase: D7I44_08635; beta-glucosidase: D7I44_11630.
- Cellulose => Cellodextrin. Cellulose + H2O <=> Cellulose + Cellodextrin (R11307, EC 3.2.1.4). Catalysed by endoglucanase: D7I44_02475, D7I44_09375, D7I44_11555, D7I44_11745.
- Cellodextrin => Cellobiose + D-Glucose. Cellodextrin + (n-2) H2O <=> (n-2) D-Glucose + Cellobiose (R02887, EC 3.2.1.21). Catalysed by beta-glucosidase: D7I44_08635; beta-glucosidase: D7I44_11630.
- Cellodextrin <=> Cellobiose (R11308, EC 3.2.1.4). Catalysed by endoglucanase: D7I44_02475, D7I44_09375, D7I44_11555, D7I44_11745.
- Starch <=> Dextrin + Maltose (R02112, EC 3.2.1.1). Catalysed by maltose alpha-D-glucosyltransferase / alpha-amylase: D7I44_13095.
- Maltose <=> alpha,alpha-Trehalose (R01557, EC 5.4.99.16). Catalysed by maltose alpha-D-glucosyltransferase / alpha-amylase: D7I44_13095.
- Maltose => D-Glucose + Amylose. Amylose + n D-Glucose <=> n Maltose (R05196, EC 2.4.1.25). Catalysed by 4-alpha-glucanotransferase: malQ.
- Maltodextrin => Maltose. Maltodextrin + H2O <=> Maltose (R11262, EC 3.2.1.1). Catalysed by maltose alpha-D-glucosyltransferase / alpha-amylase: D7I44_13095.
- beta-D-Glucoside => D-Glucose. beta-D-Glucoside + H2O <=> D-Glucose + ROH (R03527, EC 3.2.1.21). Catalysed by beta-glucosidase: D7I44_08635; beta-glucosidase: D7I44_11630.

Modules complete in this genome
- Glycogen degradation, glycogen => glucose-6P (M00855)
